Organism: Amycolatopsis sacchari. Proteins placed by automatic annotation (unreviewed entries).

Member: D-alanine--D-alanine ligase (EC 6.3.2.4). Genes: ddl (SAMN05421835_101478, A0A1I3KAK0), ddl (SAMN05421835_106171, A0A1I3S9S4), ddl (SAMN05421835_13732, A0A1I4CVZ2)
  2 D-alanine + ATP = D-alanyl-D-alanine + ADP + phosphate + H(+) [RHEA:11224]
Member: UDP-N-acetylmuramate dehydrogenase (EC 1.3.1.98). Genes: murB (SAMN05421835_1368, A0A1I4CQ42)
  UDP-N-acetyl-alpha-D-muramate + NADP(+) = UDP-N-acetyl-3-O-(1-carboxyvinyl)-alpha-D-glucosamine + NADPH + H(+) [RHEA:12248]
Member: glutamate racemase (EC 5.1.1.3). Genes: murI (SAMN05421835_1303, A0A1I4BT19)
  L-glutamate = D-glutamate [RHEA:12813]
Member: UDP-N-acetylmuramoyl-L-alanine--D-glutamate ligase (EC 6.3.2.9). Genes: murD (SAMN05421835_13910, A0A1I4CZ13)
  UDP-N-acetyl-alpha-D-muramoyl-L-alanine + D-glutamate + ATP = UDP-N-acetyl-alpha-D-muramoyl-L-alanyl-D-glutamate + ADP + phosphate + H(+) [RHEA:16429]
Member: UDP-N-acetylglucosamine 1-carboxyvinyltransferase (EC 2.5.1.7). Genes: murA (SAMN05421835_12326, A0A1I4A6K4)
  phosphoenolpyruvate + UDP-N-acetyl-alpha-D-glucosamine = UDP-N-acetyl-3-O-(1-carboxyvinyl)-alpha-D-glucosamine + phosphate [RHEA:18681]
Member: UDP-N-acetylmuramate--L-alanine ligase (EC 6.3.2.8). Genes: murC (SAMN05421835_13913, A0A1I4D0F3)
  UDP-N-acetyl-alpha-D-muramate + L-alanine + ATP = UDP-N-acetyl-alpha-D-muramoyl-L-alanine + ADP + phosphate + H(+) [RHEA:23372]
Member: UDP-N-acetylmuramoyl-L-alanyl-D-glutamate--2,6-diaminopimelate ligase (EC 6.3.2.13). Genes: murE (SAMN05421835_1397, A0A1I4CYW2)
  UDP-N-acetyl-alpha-D-muramoyl-L-alanyl-D-glutamate + meso-2,6-diaminopimelate + ATP = UDP-N-acetyl-alpha-D-muramoyl-L-alanyl-gamma-D-glutamyl-meso-2,6-diaminopimelate + ADP + phosphate + H(+) [RHEA:23676]
Member: UDP-N-acetylmuramoyl-tripeptide--D-alanyl-D-alanine ligase (EC 6.3.2.10). Genes: murF (SAMN05421835_1398, A0A1I4D1P1)
  D-alanyl-D-alanine + UDP-N-acetyl-alpha-D-muramoyl-L-alanyl-gamma-D-glutamyl-meso-2,6-diaminopimelate + ATP = UDP-N-acetyl-alpha-D-muramoyl-L-alanyl-gamma-D-glutamyl-meso-2,6-diaminopimeloyl-D-alanyl-D-alanine + ADP + phosphate + H(+) [RHEA:28374]
Member: phospho-N-acetylmuramoyl-pentapeptide-transferase (EC 2.7.8.13). Genes: mraY (SAMN05421835_1399, A0A1I4D1R0)
  UDP-N-acetyl-alpha-D-muramoyl-L-alanyl-gamma-D-glutamyl-meso-2,6-diaminopimeloyl-D-alanyl-D-alanine + di-trans,octa-cis-undecaprenyl phosphate = di-trans,octa-cis-undecaprenyl diphospho-N-acetyl-alpha-D-muramoyl-L-alanyl-D-glutamyl-meso-2,6-diaminopimeloyl-D-alanyl-D-alanine + UMP [RHEA:28386]
Member: undecaprenyldiphospho-muramoylpentapeptide beta-N-acetylglucosaminyltransferase (EC 2.4.1.227). Genes: murG (SAMN05421835_13912, A0A1I4CZZ5)
  di-trans,octa-cis-undecaprenyl diphospho-N-acetyl-alpha-D-muramoyl-L-alanyl-D-glutamyl-meso-2,6-diaminopimeloyl-D-alanyl-D-alanine + UDP-N-acetyl-alpha-D-glucosamine = di-trans,octa-cis-undecaprenyl diphospho-[N-acetyl-alpha-D-glucosaminyl-(1->4)]-N-acetyl-alpha-D-muramoyl-L-alanyl-D-glutamyl-meso-2,6-diaminopimeloyl-D-alanyl-D-alanine + UDP + H(+) [RHEA:31227]
Member: lipid II isoglutaminyl synthase (glutamine-hydrolyzing) (EC 6.3.5.13); glutaminase (EC 3.5.1.2). Genes: gatD (SAMN05421835_12717, A0A1I4B882)
  beta-D-GlcNAc-(1->4)-Mur2Ac(oyl-L-Ala-gamma-D-Glu-L-Lys-D-Ala-D-Ala)-di-trans,octa-cis-undecaprenyl diphosphate + L-glutamine + ATP + H2O = beta-D-GlcNAc-(1->4)-Mur2Ac(oyl-L-Ala-D-isoglutaminyl-L-Lys-D-Ala-D-Ala)-di-trans,octa-cis-undecaprenyl diphosphate + L-glutamate + ADP + phosphate + H(+) [RHEA:57928]
  L-glutamine + H2O = L-glutamate + NH4(+) [RHEA:15889]
Member: lipid II isoglutaminyl synthase (glutamine-hydrolyzing) (EC 6.3.5.13). Genes: murT (SAMN05421835_12716, A0A1I4B6Y7)
  beta-D-GlcNAc-(1->4)-Mur2Ac(oyl-L-Ala-gamma-D-Glu-L-Lys-D-Ala-D-Ala)-di-trans,octa-cis-undecaprenyl diphosphate + L-glutamine + ATP + H2O = beta-D-GlcNAc-(1->4)-Mur2Ac(oyl-L-Ala-D-isoglutaminyl-L-Lys-D-Ala-D-Ala)-di-trans,octa-cis-undecaprenyl diphosphate + L-glutamate + ADP + phosphate + H(+) [RHEA:57928]
  beta-D-GlcNAc-(1->4)-Mur2Ac(oyl-L-Ala-gamma-D-Glu-L-Lys-D-Ala-D-Ala)-di-trans,octa-cis-undecaprenyl diphosphate + ATP = beta-D-GlcNAc-(1->4)-Mur2Ac(oyl-L-Ala-gamma-D-O-P-Glu-L-Lys-D-Ala-D-Ala)-di-trans,octa-cis-undecaprenyl diphosphate + ADP [RHEA:59488]
  beta-D-GlcNAc-(1->4)-Mur2Ac(oyl-L-Ala-gamma-D-O-P-Glu-L-Lys-D-Ala-D-Ala)-di-trans,octa-cis-undecaprenyl diphosphate + NH4(+) = beta-D-GlcNAc-(1->4)-Mur2Ac(oyl-L-Ala-D-isoglutaminyl-L-Lys-D-Ala-D-Ala)-di-trans,octa-cis-undecaprenyl diphosphate + phosphate + H(+) [RHEA:57932]
Other members. Genes: SAMN05421835_10238 (A0A1I3LTW7), SAMN05421835_105332 (A0A1I3RHV4), SAMN05421835_108167 (A0A1I3U0E6), SAMN05421835_108290 (A0A1I3U792), SAMN05421835_110154 (A0A1I3V8S8), SAMN05421835_13610 (A0A1I4CQ45), SAMN05421835_1606 (A0A1I4DSZ4)

Pathway: peptidoglycan biosynthesis (cell wall biogenesis) in Amycolatopsis sacchari.
